Pathway: Thiamine metabolism - Pseudogulbenkiania sp. NH8B
KEGG pathway pse00730
Organism: Pseudogulbenkiania sp. NH8B (Prokaryotes > Bacteria > Betaproteobacteria > Pseudogulbenkiania)
The steps and any description are KEGG's general ones. This genome's genes are matched to them by orthology.
Class: Metabolism > Metabolism of cofactors and vitamins

Thiamine biosynthesis, prokaryotes, AIR (+ DXP/tyrosine) => TMP/TPP (module M00127, partly present):
1) Sulfur-carrier protein => Adenylyl-[sulfur-carrier protein]. Reaction R07459. No gene is listed for this step.
2) Adenylyl-[sulfur-carrier protein] => Thiocarboxy-[sulfur-carrier protein]. Reaction R07461. No gene is listed for this step.
3) New starting compound: L-Tyrosine => Iminoglycine. Reaction R10246. No gene is listed for this step.
4) 1-Deoxy-D-xylulose 5-phosphate + Iminoglycine + Thiocarboxy-[sulfur-carrier protein] => 2-[(2R,5Z)-2-Carboxy-4-methylthiazol-5(2H)-ylidene]ethyl phosphate. 1-Deoxy-D-xylulose 5-phosphate + Iminoglycine + Thiocarboxy-[sulfur-carrier protein] <=> 2-[(2R,5Z)-2-Carboxy-4-methylthiazol-5(2H)-ylidene]ethyl phosphate + Sulfur-carrier protein + 2 H2O (R10247, EC 2.8.1.10). Catalysed by thiazole synthase: NH8B_1621, thiG (NH8B_3473), NH8B_0249.
5) 2-[(2R,5Z)-2-Carboxy-4-methylthiazol-5(2H)-ylidene]ethyl phosphate => 2-(2-Carboxy-4-methylthiazol-5-yl)ethyl phosphate. Reaction R09977. No gene is listed for this step.
6) New starting compound: Aminoimidazole ribotide => 4-Amino-2-methyl-5-(phosphooxymethyl)pyrimidine. Aminoimidazole ribotide + S-Adenosyl-L-methionine <=> 4-Amino-2-methyl-5-(phosphooxymethyl)pyrimidine + 5'-Deoxyadenosine + L-Methionine + Formate + CO (R03472, EC 4.1.99.17). Catalysed by phosphomethylpyrimidine synthase: thiC (NH8B_1623), thiC (NH8B_4048).
7) 4-Amino-2-methyl-5-(phosphooxymethyl)pyrimidine => 4-Amino-5-hydroxymethyl-2-methylpyrimidine diphosphate. ATP + 4-Amino-2-methyl-5-(phosphooxymethyl)pyrimidine <=> ADP + 4-Amino-5-hydroxymethyl-2-methylpyrimidine diphosphate (R04509, EC 2.7.4.7). Catalysed by hydroxymethylpyrimidine/phosphomethylpyrimidine kinase: NH8B_4027.
8) 4-Amino-5-hydroxymethyl-2-methylpyrimidine diphosphate + 2-(2-Carboxy-4-methylthiazol-5-yl)ethyl phosphate => Thiamin monophosphate. 4-Amino-5-hydroxymethyl-2-methylpyrimidine diphosphate + 2-(2-Carboxy-4-methylthiazol-5-yl)ethyl phosphate <=> Thiamin monophosphate + Diphosphate + CO2 (R10712, EC 2.5.1.3). Catalysed by thiamine-phosphate pyrophosphorylase: NH8B_1620, NH8B_4028.
9) Thiamin monophosphate => Thiamin diphosphate. ATP + Thiamin monophosphate <=> ADP + Thiamin diphosphate (R00617, EC 2.7.4.16). Catalysed by thiamine-monophosphate kinase: NH8B_2383.

Thiamine salvage pathway, HMP/HET => TMP (module M00899, partly present):
1) 5-(2-Hydroxyethyl)-4-methylthiazole => 4-Methyl-5-(2-phosphooxyethyl)thiazole. Reaction R04448. No gene is listed for this step.
2) New starting compound: 4-Amino-5-hydroxymethyl-2-methylpyrimidine => 4-Amino-2-methyl-5-(phosphooxymethyl)pyrimidine. ATP + 4-Amino-5-hydroxymethyl-2-methylpyrimidine <=> ADP + 4-Amino-2-methyl-5-(phosphooxymethyl)pyrimidine (R03471, EC 2.7.1.49). Catalysed by hydroxymethylpyrimidine/phosphomethylpyrimidine kinase: NH8B_4027.
3) 4-Amino-2-methyl-5-(phosphooxymethyl)pyrimidine => 4-Amino-5-hydroxymethyl-2-methylpyrimidine diphosphate. Reaction R04509 (NH8B_4027), as in step 7 of module M00127.
4) 4-Amino-5-hydroxymethyl-2-methylpyrimidine diphosphate + 4-Methyl-5-(2-phosphooxyethyl)thiazole => Thiamin monophosphate. 4-Amino-5-hydroxymethyl-2-methylpyrimidine diphosphate + 4-Methyl-5-(2-phosphooxyethyl)thiazole <=> Diphosphate + Thiamin monophosphate (R03223, EC 2.5.1.3). Catalysed by thiamine-phosphate pyrophosphorylase: NH8B_1620, NH8B_4028.

Further reactions:
* Thiamin monophosphate => Thiamine. Thiamin monophosphate + H2O <=> Thiamine + Orthophosphate (R02135, EC 3.1.3.100). Catalysed by ribosome biogenesis GTPase / thiamine phosphate phosphatase: NH8B_2337.
* Thiamin diphosphate => Thiamin monophosphate. Thiamin diphosphate + H2O <=> Thiamin monophosphate + Orthophosphate (R00615, EC 3.6.1.-). Catalysed by ribosome biogenesis GTPase / thiamine phosphate phosphatase: NH8B_2337.
* Thiamin diphosphate => Thiamin triphosphate. Thiamin diphosphate + ADP <=> Thiamin triphosphate + AMP (R11319, EC 2.7.4.3). Catalysed by adenylate kinase: NH8B_3341.
* D-Glyceraldehyde 3-phosphate + Pyruvate => 1-Deoxy-D-xylulose 5-phosphate. Pyruvate + D-Glyceraldehyde 3-phosphate <=> 1-Deoxy-D-xylulose 5-phosphate + CO2 (R05636, EC 2.2.1.7). Catalysed by 1-deoxy-D-xylulose-5-phosphate synthase: NH8B_2773.
* [Enzyme]-cysteine + L-Cysteine => [Enzyme]-S-sulfanylcysteine. [Enzyme]-cysteine + L-Cysteine <=> [Enzyme]-S-sulfanylcysteine + L-Alanine (R07460, EC 2.8.1.7). Catalysed by cysteine desulfurase: iscS (NH8B_3424).
